MapMan bin: Chromatin organisation > histone chaperone activities > CAF1 histone chaperone complex
Species: Brachypodium distachyon
Database: MapMan bin assignment (PLAZA 5.0)
Identifier: 12.2.1
Parent bin: Chromatin organisation > histone chaperone activities
Child terms with annotated genes: Chromatin organisation > histone chaperone activities > CAF1 histone chaperone complex > component CAF1a/FAS1 (1); Chromatin organisation > histone chaperone activities > CAF1 histone chaperone complex > component CAF1b/FAS2 (2); Chromatin organisation > histone chaperone activities > CAF1 histone chaperone complex > component CAF1c/MSI (4)

Chromatin organisation > histone chaperone activities > CAF1 histone chaperone complex > component CAF1a/FAS1 (1):
- LOC100846224 (chromatin assembly factor 1 subunit FSM)

Chromatin organisation > histone chaperone activities > CAF1 histone chaperone complex > component CAF1b/FAS2 (2):
LOC100832278, LOC100828910

Chromatin organisation > histone chaperone activities > CAF1 histone chaperone complex > component CAF1c/MSI (4):
LOC100842169, Bradi3g18490, LOC100837145, LOC100843662
